A KEGG organism pathway
Organism: Halobacteriovorax marinus (Prokaryotes > Bacteria > Bdellovibrionota > Halobacteriovorax)
Genes are placed on KEGG's reference pathway by orthology. The organism may not use every step.

[Reactions]
2-Oxo-3-hydroxy-4-phosphobutanoate <=> O-Phospho-4-hydroxy-L-threonine. O-Phospho-4-hydroxy-L-threonine + 2-Oxoglutarate <=> 2-Oxo-3-hydroxy-4-phosphobutanoate + L-Glutamate (R05085, EC 2.6.1.52). Catalysed by phosphoserine aminotransferase: BMS_2221.
3-Amino-2-oxopropyl phosphate => Pyridoxine phosphate. 3-Amino-2-oxopropyl phosphate + 1-Deoxy-D-xylulose 5-phosphate <=> Pyridoxine phosphate + Orthophosphate + 2 H2O (R05838, EC 2.6.99.2). Catalysed by pyridoxine 5-phosphate synthase: pdxJ (BMS_2123).
Pyridoxine phosphate => Pyridoxal phosphate. Pyridoxine phosphate + Oxygen <=> Hydrogen peroxide + Pyridoxal phosphate (R00278, EC 1.4.3.5). Catalysed by pyridoxamine 5'-phosphate oxidase: pdxH (BMS_2574).
Pyridoxine <=> Pyridoxal. Pyridoxine + Oxygen <=> Pyridoxal + Hydrogen peroxide (R01711, EC 1.4.3.5). Catalysed by pyridoxamine 5'-phosphate oxidase: pdxH.
Pyridoxamine phosphate => Pyridoxal phosphate. Pyridoxamine phosphate + H2O + Oxygen <=> Pyridoxal phosphate + Ammonia + Hydrogen peroxide (R00277, EC 1.4.3.5). Catalysed by pyridoxamine 5'-phosphate oxidase: pdxH.
Pyridoxamine <=> Pyridoxal. Pyridoxamine + H2O + Oxygen <=> Pyridoxal + Ammonia + Hydrogen peroxide (R01710, EC 1.4.3.5). Catalysed by pyridoxamine 5'-phosphate oxidase: pdxH.

Name of this pathway: Vitamin B6 metabolism - Halobacteriovorax marinus
KEGG pathway bmx00750
Class: Metabolism > Metabolism of cofactors and vitamins
